# Protein biosynthesis > organelle machinery > mitochondrial ribosome > large ribosomal subunit proteome > component mtRPL9

Organism: Dioscorea dumetorum
Source: MapMan bin assignment (PLAZA 5.0)

Genes assigned to this bin (1):
- DDU002G0420

Identifier: 17.7.1.1.9
Parent bin: Protein biosynthesis > organelle machinery > mitochondrial ribosome > large ribosomal subunit proteome
